A KEGG organism pathway
Organism: Niallia circulans (Prokaryotes > Bacteria > Bacilli > Niallia)
Derived from the reference map by orthology, which does not show that the pathway is active here.

## Interactions and regulation (reference wiring, genes placed by orthology)
  Key: -> activation, -| inhibition, => induced expression, =| repressed expression, --- binding, -+- dissociation, ..> indirect effect, -/- lost interaction, ... state change.
  C2I06_05275 [iscS]/C2I06_11680 [iscS]/C2I06_10570 [iscS] -> C2I06_07985 [TST]
  moaD --- C2I06_18255 [moeB]/C2I06_17125 [moeB]
  moaD -> C2I06_18245 [MOCS2B]/C2I06_17135 [MOCS2B]
  C2I06_05275 [iscS]/C2I06_11680 [iscS]/C2I06_10570 [iscS] -> C2I06_18255 [moeB]/C2I06_17125 [moeB]
  C2I06_05275 [iscS]/C2I06_11680 [iscS]/C2I06_10570 [iscS] -> C2I06_11675 [thiI]
  C2I06_11675 [thiI] --- C2I06_18825 [thiF]
  thiS -> C2I06_18825 [thiF]

## Genes
  C2I06_05275: IscS subfamily cysteine desulfurase [K04487; EC 2.8.1.7]
  C2I06_11680: cysteine desulfurase NifS [K04487; EC 2.8.1.7]
  C2I06_10570: cysteine desulfurase NifS [K04487; EC 2.8.1.7]
  C2I06_07985: sulfurtransferase [K01011; EC 2.8.1.1, 2.8.1.2]
  C2I06_10565: tRNA 2-thiouridine(34) synthase MnmA [K00566; EC 2.8.1.13]
  C2I06_18245: molybdenum cofactor biosynthesis protein MoaE [K03635; EC 2.8.1.12]
  C2I06_17135: molybdenum cofactor biosynthesis protein MoaE [K03635; EC 2.8.1.12]
  moaA (C2I06_18260): GTP 3',8-cyclase MoaA [K03639; EC 4.1.99.22]
  moaA (C2I06_00455): GTP 3',8-cyclase MoaA [K03639; EC 4.1.99.22]
  moaD (C2I06_18240): molybdopterin converting factor subunit 1 [K03636]
  moaD (C2I06_17130): molybdopterin converting factor subunit 1 [K03636]
  C2I06_18255: thiamine biosynthesis protein MoeB [K21029; EC 2.7.7.80]
  C2I06_17125: thiamine biosynthesis protein MoeB [K21029; EC 2.7.7.80]
  moaC (C2I06_18300): cyclic pyranopterin monophosphate synthase MoaC [K03637; EC 4.6.1.17]
  moaC (C2I06_21165): cyclic pyranopterin monophosphate synthase MoaC [K03637; EC 4.6.1.17]
  C2I06_11605: molybdenum cofactor biosynthesis protein [K03638; EC 2.7.7.75]
  C2I06_11675: tRNA 4-thiouridine(8) synthase ThiI [K03151; EC 2.8.1.4]
  thiS (C2I06_18815): thiamine biosynthesis protein ThiS [K03154]
  C2I06_18825: thiamine biosynthesis protein MoeB [K03148; EC 2.7.7.73]

Name of this pathway: Sulfur relay system - Niallia circulans
KEGG pathway bcir04122
Class: Genetic Information Processing > Folding, sorting and degradation
